Bacterial chemotaxis - Methylocystis echinoides
KEGG pathway meci02030
Organism: Methylocystis echinoides (Prokaryotes > Bacteria > Alphaproteobacteria > Methylocystis)
Projected from a reference pathway through KEGG orthologs, so not all of it need apply to this organism.
Only part of this genome's gene assignments is listed here.
Class: Cellular Processes > Cell motility

## Interactions and regulation (reference wiring, genes placed by orthology)
Key: -> activation, -| inhibition, => induced expression, =| repressed expression, --- binding, -+- dissociation, ..> indirect effect, -/- lost interaction, ... state change.
fliN ..> motA

## Genes
fliN (RVU70_03935): flagellar motor switch protein FliN [K02417]
motA (RVU70_03945): chemotaxis protein MotA [K02556]
RVU70_09510: methyl-accepting chemotaxis protein [K03406]
RVU70_12890: methyl-accepting chemotaxis protein [K03406]
RVU70_12895: methyl-accepting chemotaxis protein [K03406]
